# Rhodococcus qingshengii VER34

Carbohydrate-active enzymes of this genome, by CAZy family (locus or protein name [GenBank protein]).
Taxonomy ID: 334542
Lineage: cellular organisms; Bacteria; Bacillati; Actinomycetota; Actinomycetes; Mycobacteriales; Nocardiaceae; Rhodococcus; Rhodococcus erythropolis group
Glycoside Hydrolases (GH) in 39 proteins; GlycosylTransferases (GT) in 57 proteins; Carbohydrate Esterases (CE) in 9 proteins; Carbohydrate-Binding Modules (CBM) in 7 proteins

GH1 (2): LE551_13460 [UDF23822.1]; LE551_16060 [UDF24199.1]
GH2 (1): LE551_20530 [UDF19659.1]
GH3 (2): LE551_05385 [UDF22303.1]; LE551_17815 [UDF19167.1]
GH5 (2): LE551_12555 [UDF23650.1]; LE551_27535 [UDF20985.1]
GH13 (3): LE551_16320 (TreY) [UDF18887.1]; LE551_18330 [UDF19255.1]; LE551_17915 [UDF19183.1]
GH15 (2): LE551_17560 [UDF19118.1]; LE551_03750 (OtsB) [UDF21999.1]
GH16 (2): LE551_20470 [UDF19647.1]; LE551_20480 [UDF19649.1]
GH25 (1): LE551_28875 [UDF21242.1]
GH43 (1): LE551_01510 [UDF24039.1]
GH57 (1): LE551_11420 [UDF24139.1]
GH63 (1): LE551_28880 [UDF21243.1]
GH71 (1): LE551_03825 [UDF22012.1]
GH76 (1): LE551_06995 [UDF22604.1]
GH183 (3): LE551_18090 [UDF24221.1]; LE551_26385 [UDF20766.1]; LE551_26345 [UDF20758.1]
GH184 (1): LE551_18870 [UDF19357.1]
GHnc (10): LE551_10980 [UDF23359.1]; LE551_23015 [UDF20128.1]; LE551_22225 [UDF19981.1]; LE551_19785 [UDF19525.1]; LE551_19780 [UDF19524.1]; LE551_20450 [UDF19644.1]; LE551_20330 [UDF19622.1]; LE551_06445 [UDF22502.1]; LE551_20025 [UDF19569.1]; LE551_04335 [UDF22110.1]
GHnc+CBM50 (1): LE551_13735 [UDF23867.1]
GT1 (2): LE551_12935 [UDF23721.1]; LE551_05080 [UDF22248.1]
GT2 (19): LE551_08975 (MftF) [UDF22981.1]; LE551_09070 [UDF22999.1]; LE551_09160 [UDF23015.1]; LE551_06460 [UDF24090.1]; LE551_09015 [UDF22989.1]; LE551_10560 [UDF23285.1]; LE551_04840 [UDF24071.1]; LE551_11830 [UDF23514.1]; LE551_06555 [UDF22522.1]; LE551_20495 [UDF19652.1]; LE551_17295 [UDF19067.1]; LE551_06500 [UDF22511.1]; LE551_06495 [UDF22510.1]; LE551_01310 [UDF21552.1]; LE551_01090 [UDF21512.1]; LE551_20515 [UDF19656.1]; LE551_01305 [UDF21551.1]; LE551_01325 [UDF21555.1]; LE551_20505 [UDF19654.1]
GT4 (13): LE551_08025 (MshA) [UDF24107.1]; LE551_06475 [UDF24091.1]; LE551_07850 [UDF22768.1]; LE551_11415 [UDF23439.1]; LE551_13525 [UDF23828.1]; LE551_08460 [UDF22886.1]; LE551_19825 (GlgA) [UDF19532.1]; LE551_06490 [UDF22509.1]; LE551_05335 [UDF22294.1]; LE551_06545 [UDF22520.1]; LE551_20485 [UDF19650.1]; LE551_06560 [UDF22523.1]; LE551_16710 [UDF18962.1]
GT20 (2): LE551_06350 [UDF22484.1]; LE551_04670 [UDF22173.1]
GT26 (1): LE551_06565 [UDF22524.1]
GT28 (1): LE551_16550 (MurG) [UDF18931.1]
GT35 (1): LE551_18325 (GlgP) [UDF19254.1]
GT39 (1): LE551_20885 [UDF24253.1]
GT51 (3): LE551_02590 [UDF24047.1]; LE551_28385 [UDF21148.1]; LE551_28680 [UDF21204.1]
GT53 (3): LE551_16055 [UDF24198.1]; LE551_01165 [UDF24034.1]; LE551_01160 [UDF21525.1]
GT81 (1): LE551_19850 [UDF19537.1]
GT85 (1): LE551_01200 [UDF24035.1]
GT87 (3): LE551_14015 [UDF23920.1]; LE551_08820 [UDF22950.1]; LE551_02130 [UDF21700.1]
GT89 (1): LE551_01105 [UDF24033.1]
GT119 (3): LE551_16555 (FtsW) [UDF18932.1]; LE551_22890 (FtsW) [UDF20110.1]; LE551_00175 [UDF21334.1]
GTnc (2): LE551_13430 [UDF23816.1]; LE551_06260 [UDF22467.1]
CE1 (4): LE551_26090 [UDF24300.1]; LE551_01115 [UDF21516.1]; LE551_01110 [UDF21515.1]; LE551_16945 [UDF19006.1]
CE4 (1): LE551_22840 (PuuE) [UDF20100.1]
CE9 (2): LE551_18670 [UDF19318.1]; LE551_04585 [UDF22157.1]
CE14 (2): LE551_20315 (McA) [UDF24249.1]; LE551_19970 (MshB) [UDF19559.1]
CBM48+GH13 (4): LE551_11370 (GlgX) [UDF23430.1]; LE551_16410 (TreZ) [UDF18905.1]; LE551_18335 (GlgB) [UDF19256.1]; LE551_16315 (GlgX) [UDF18886.1]
CBM50 (2): LE551_19115 [UDF19400.1]; LE551_06110 [UDF22440.1]